Glyoxylate and dicarboxylate metabolism - Methylosinus trichosporium
KEGG pathway mtw00630
Organism: Methylosinus trichosporium (Prokaryotes > Bacteria > Alphaproteobacteria > Methylosinus)
Projected from a reference pathway through KEGG orthologs, so not all of it need apply to this organism.
Class: Metabolism > Carbohydrate metabolism

## Propanoyl-CoA metabolism, propanoyl-CoA => succinyl-CoA (module M00741, complete in this genome)
1) Propanoyl-CoA => (S)-Methylmalonyl-CoA. ATP + Propanoyl-CoA + HCO3- <=> ADP + Orthophosphate + (S)-Methylmalonyl-CoA (R01859, EC 6.4.1.3). Catalysed by propionyl-CoA carboxylase alpha subunit: CQW49_20805; propionyl-CoA carboxylase beta subunit: CQW49_16085.
2) (S)-Methylmalonyl-CoA => (R)-Methylmalonyl-CoA. (R)-Methylmalonyl-CoA <=> (S)-Methylmalonyl-CoA (R02765, EC 5.1.99.1). Catalysed by methylmalonyl-CoA/ethylmalonyl-CoA epimerase: mce (CQW49_05270).
3) (R)-Methylmalonyl-CoA <=> Succinyl-CoA (R00833, EC 5.4.99.2). Catalysed by methylmalonyl-CoA mutase: CQW49_12550, CQW49_17450.

## Ethylmalonyl pathway (module M00373, partly present)
1) Acetyl-CoA => Acetoacetyl-CoA. 2 Acetyl-CoA <=> CoA + Acetoacetyl-CoA (R00238, EC 2.3.1.9). Catalysed by acetyl-CoA C-acetyltransferase: CQW49_12930, CQW49_15495, CQW49_17750.
2) Acetoacetyl-CoA => (R)-3-Hydroxybutanoyl-CoA. (R)-3-Hydroxybutanoyl-CoA + NADP+ <=> Acetoacetyl-CoA + NADPH + H+ (R01977, EC 1.1.1.36). Catalysed by acetoacetyl-CoA reductase: CQW49_17745.
3) (R)-3-Hydroxybutanoyl-CoA => Crotonoyl-CoA. (R)-3-Hydroxybutanoyl-CoA <=> Crotonoyl-CoA + H2O (R03027, EC 4.2.1.55). Catalysed by 3-hydroxybutyryl-CoA dehydratase: CQW49_12855.
4) Crotonoyl-CoA => (2S)-Ethylmalonyl-CoA. (2S)-Ethylmalonyl-CoA + NADP+ <=> Crotonoyl-CoA + CO2 + NADPH + H+ (R09291, EC 1.3.1.85). Catalysed by crotonyl-CoA carboxylase/reductase: ccrA (CQW49_03790).
5) (2S)-Ethylmalonyl-CoA <=> (2R)-Ethylmalonyl-CoA (R09979, EC 5.1.99.1). Catalysed by methylmalonyl-CoA/ethylmalonyl-CoA epimerase: mce.
6) (2R)-Ethylmalonyl-CoA <=> (2S)-Methylsuccinyl-CoA (R09292, EC 5.4.99.63). Catalysed by ethylmalonyl-CoA mutase: CQW49_20150.
7) (2S)-Methylsuccinyl-CoA => 2-Methylfumaryl-CoA. (2S)-Methylsuccinyl-CoA + Electron-transferring flavoprotein <=> 2-Methylfumaryl-CoA + Reduced electron-transferring flavoprotein (R09293, EC 1.3.8.12). Catalysed by (2S)-methylsuccinyl-CoA dehydrogenase: CQW49_16350.
8) 2-Methylfumaryl-CoA => L-erythro-3-Methylmalyl-CoA. L-erythro-3-Methylmalyl-CoA <=> 2-Methylfumaryl-CoA + H2O (R05076, EC 4.2.1.148). Catalysed by 2-methylfumaryl-CoA hydratase: CQW49_03910.
9) L-erythro-3-Methylmalyl-CoA => Propanoyl-CoA + Glyoxylate. Propanoyl-CoA + Glyoxylate <=> L-erythro-3-Methylmalyl-CoA (R00934, EC 4.1.3.24). Catalysed by malyl-CoA/(S)-citramalyl-CoA lyase: CQW49_12235, CQW49_16215.
10) Glyoxylate <=> L-Malyl-CoA. L-Malyl-CoA <=> Acetyl-CoA + Glyoxylate (R00473, EC 4.1.3.24). Catalysed by malyl-CoA/(S)-citramalyl-CoA lyase: CQW49_12235, CQW49_16215.
11) L-Malyl-CoA => (S)-Malate. Reaction R10612. No gene is listed for this step.
12) From the product of step 9: Propanoyl-CoA => (S)-Methylmalonyl-CoA. Reaction R01859 (CQW49_20805, CQW49_16085), as in step 1 of module M00741.
13) (S)-Methylmalonyl-CoA => (R)-Methylmalonyl-CoA. Reaction R02765 (mce), as in step 2 of module M00741.
14) (R)-Methylmalonyl-CoA => Succinyl-CoA. Reaction R00833 (CQW49_12550, CQW49_17450), as in step 3 of module M00741.

## Methylaspartate cycle (module M00740, partly present)
1) Oxaloacetate + Acetyl-CoA <=> Citrate. Citrate + CoA <=> Acetyl-CoA + H2O + Oxaloacetate (R00351, EC 2.3.3.1). Catalysed by citrate synthase: gltA (CQW49_04750).
2) Citrate <=> cis-Aconitate. Citrate <=> cis-Aconitate + H2O (R01325, EC 4.2.1.3). Catalysed by aconitate hydratase: acnA (CQW49_13135).
3) cis-Aconitate <=> Isocitrate. Isocitrate <=> cis-Aconitate + H2O (R01900, EC 4.2.1.3). Catalysed by aconitate hydratase: acnA.
4) Isocitrate => Oxalosuccinate. Isocitrate + NADP+ <=> Oxalosuccinate + NADPH + H+ (R01899, EC 1.1.1.42). Catalysed by isocitrate dehydrogenase: CQW49_01450.
5) Oxalosuccinate => 2-Oxoglutarate. Oxalosuccinate <=> 2-Oxoglutarate + CO2 (R00268, EC 1.1.1.42). Catalysed by isocitrate dehydrogenase: CQW49_01450.
6) 2-Oxoglutarate => L-Glutamate. L-Glutamate + NADP+ + H2O <=> 2-Oxoglutarate + Ammonia + NADPH + H+ (R00248, EC 1.4.1.3). Catalysed by glutamate dehydrogenase (NAD(P)+): CQW49_06715.
7) L-Glutamate => L-threo-3-Methylaspartate. Reaction R00262. No gene is listed for this step.
8) L-threo-3-Methylaspartate => Mesaconate. Reaction R03696. No gene is listed for this step.
9) Mesaconate => 2-Methylfumaryl-CoA. Reaction R10904. No gene is listed for this step.
10) 2-Methylfumaryl-CoA => L-erythro-3-Methylmalyl-CoA. Reaction R05076 (CQW49_03910), as in step 8 of module M00373.
11) L-erythro-3-Methylmalyl-CoA => Glyoxylate. Reaction R00934 (CQW49_12235, CQW49_16215), as in step 9 of module M00373.
12) Glyoxylate + Acetyl-CoA <=> L-Malyl-CoA. Reaction R00473 (CQW49_12235, CQW49_16215), as in step 10 of module M00373.
13) L-Malyl-CoA => (S)-Malate. Reaction R10612. No gene is listed for this step.
14) (S)-Malate <=> Oxaloacetate. (S)-Malate + NAD+ <=> Oxaloacetate + NADH + H+ (R00342, EC 1.1.1.37). Catalysed by malate dehydrogenase: mdh (CQW49_18955).

## Further reactions
* 2-Phosphoglycolate => Glycolate. 2-Phosphoglycolate + H2O <=> Glycolate + Orthophosphate (R01334, EC 3.1.3.18). Catalysed by phosphoglycolate phosphatase: gph (CQW49_14220).
* Glycolate + Oxygen <=> Glyoxylate + Hydrogen peroxide (R00475, EC 1.1.3.15). Catalysed by glycolate dehydrogenase FAD-linked subunit: CQW49_04360; glycolate dehydrogenase FAD-binding subunit: CQW49_04355; glycolate dehydrogenase iron-sulfur subunit: CQW49_04350.
* Glyoxylate + L-Glutamate => 2-Oxoglutarate + Glycine. Glycine + 2-Oxoglutarate <=> Glyoxylate + L-Glutamate (R00372, EC 2.6.1.44). Catalysed by alanine-glyoxylate transaminase / serine-glyoxylate transaminase / serine-pyruvate transaminase: CQW49_12200.
* Glyoxylate => Glycine. L-Alanine + Glyoxylate <=> Pyruvate + Glycine (R00369, EC 2.6.1.44). Catalysed by alanine-glyoxylate transaminase / serine-glyoxylate transaminase / serine-pyruvate transaminase: CQW49_12200.
* Glycine => L-Serine. 5,10-Methylenetetrahydrofolate + Glycine + H2O <=> Tetrahydrofolate + L-Serine (R00945, EC 2.1.2.1). Catalysed by glycine hydroxymethyltransferase: glyA (CQW49_06365).
* L-Serine + Glyoxylate <=> Hydroxypyruvate + Glycine (R00588, EC 2.6.1.45). Catalysed by alanine-glyoxylate transaminase / serine-glyoxylate transaminase / serine-pyruvate transaminase: CQW49_12200.
* Hydroxypyruvate => D-Glycerate. D-Glycerate + NAD+ <=> Hydroxypyruvate + NADH + H+ (R01388, EC 1.1.1.26, 1.1.1.29). Catalysed by glyoxylate reductase: CQW49_06750; glycerate dehydrogenase: CQW49_12205.
* Glycine => Ammonia. Glycine + Tetrahydrofolate + NAD+ <=> 5,10-Methylenetetrahydrofolate + Ammonia + CO2 + NADH + H+ (R01221, EC 1.4.1.27). Catalysed by glycine cleavage system P protein (glycine dehydrogenase) subunit 1: CQW49_13355; glycine cleavage system P protein (glycine dehydrogenase) subunit 2: CQW49_13350; dihydrolipoyl dehydrogenase: lpdA (CQW49_06860), CQW49_12115; glycine cleavage system T protein (aminomethyltransferase): gcvT (CQW49_13365); glycine cleavage system H protein: gcvH (CQW49_13360).
* Oxalate => Formate. Oxalate <=> Formate + CO2 (R00522, EC 4.1.1.2). Catalysed by oxalate decarboxylase: CQW49_20020.
* Formate <=> CO2. Formate + NAD+ <=> H+ + CO2 + NADH (R00519, EC 1.17.1.9). Catalysed by formate dehydrogenase major subunit: CQW49_16125, CQW49_16625; formate dehydrogenase iron-sulfur subunit: CQW49_16630; formate dehydrogenase subunit delta: CQW49_16615; formate dehydrogenase subunit gamma: CQW49_16635.
* (S)-Malate => L-Malyl-CoA. ATP + (S)-Malate + CoA <=> ADP + Orthophosphate + L-Malyl-CoA (R01256, EC 6.2.1.9). Catalysed by malate-CoA ligase subunit alpha: CQW49_12225; malate-CoA ligase subunit beta: CQW49_12220.
* Glycolate => Glyoxylate. Glycolate + Acceptor <=> Glyoxylate + Reduced acceptor (R00476, EC 1.1.99.14). Catalysed by glycolate dehydrogenase FAD-linked subunit: CQW49_04360; glycolate dehydrogenase FAD-binding subunit: CQW49_04355; glycolate dehydrogenase iron-sulfur subunit: CQW49_04350.
* Glycolate <=> Glyoxylate. Glycolate + NAD+ <=> Glyoxylate + NADH + H+ (R00717, EC 1.1.1.26, 1.1.1.29). Catalysed by glyoxylate reductase: CQW49_06750; glycerate dehydrogenase: CQW49_12205.
* L-Glutamate => L-Glutamine. ATP + L-Glutamate + Ammonia <=> ADP + Orthophosphate + L-Glutamine (R00253, EC 6.3.1.2). Catalysed by glutamine synthetase: glnA (CQW49_20665), CQW49_20675.
* L-Glutamine + 2-Oxoglutarate => L-Glutamate. 2 L-Glutamate + 2 Oxidized ferredoxin <=> L-Glutamine + 2-Oxoglutarate + 2 Reduced ferredoxin + 2 H+ (R00021, EC 1.4.7.1). Catalysed by glutamate synthase (ferredoxin): CQW49_02655.
* D-Glycerate => 2-Phospho-D-glycerate. D-Glycerate + ATP <=> 2-Phospho-D-glycerate + ADP (R08572, EC 2.7.1.165). Catalysed by glycerate 2-kinase: CQW49_12245.

## Compounds on the reference map, across all species
Oxygen; CO2; Ammonia; Pyruvate; Acetyl-CoA; L-Glutamate; 2-Oxoglutarate; Hydrogen peroxide; Acetate; Oxaloacetate; Glycine; Succinate; Glyoxylate; L-Aspartate; Formate; L-Glutamine; L-Serine; Succinyl-CoA; Propanoyl-CoA; Glycerone phosphate; Butanoyl-CoA; (S)-Malate; Citrate; Glycolate; Hydroxypyruvate; 3-Phospho-D-glycerate; Oxalate; D-Glycerate; Glycolaldehyde; Isocitrate; Oxalyl-CoA; Acetoacetyl-CoA; cis-Aconitate; meso-Tartaric acid; 2-Phospho-D-glycerate; (S)-Methylmalonyl-CoA; Formyl-CoA; Crotonoyl-CoA; Pentanoyl-CoA; (R,R)-Tartaric acid; Dihydroxyfumarate; 2-Phosphoglycolate; 4-Hydroxy-2-oxoglutarate; 2-Hydroxy-3-oxopropanoate; D-Ribulose 1,5-bisphosphate; (R)-Methylmalonyl-CoA; Ethylene glycol; Mesaconate; 3-Ethylmalate; 3-Oxalomalate; 3-Propylmalate; Formyl phosphate; 2-Hydroxy-3-oxoadipate; 2-Hydroxy-3-oxosuccinate; trans-2,3-Epoxysuccinate; (R)-3-Hydroxybutanoyl-CoA; L-threo-3-Methylaspartate; L-Malyl-CoA; Iminoaspartate; L-erythro-3-Methylmalyl-CoA; 2-Methylfumaryl-CoA; N-Formylderivatives; (2S)-Ethylmalonyl-CoA; (2S)-Methylsuccinyl-CoA; D-erythro-3-Hydroxyaspartate; (2R)-Ethylmalonyl-CoA; D-Ribulose 1-phosphate

## Modules complete in this genome
* Propanoyl-CoA metabolism, propanoyl-CoA => succinyl-CoA (M00741)
* Glycine cleavage system (M00621)

## Related pathways
* Glycolysis / Gluconeogenesis; Citrate cycle (TCA cycle); Pentose phosphate pathway; Ascorbate and aldarate metabolism; Fatty acid degradation; Purine metabolism; Alanine, aspartate and glutamate metabolism; Glycine, serine and threonine metabolism; Cysteine and methionine metabolism; Pyruvate metabolism; Carbon fixation by Calvin cycle; Vitamin B6 metabolism; Nitrogen metabolism
